Path2Models BMID000000141976: Biosynthesis of type II polyketide products
Organism: Streptomyces flavogriseus (strain ATCC 33331 / DSM 40990 / IAF-45CD)
4 reactions and 7 genes.
The model assigns no subsystems; reactions are grouped by the KEGG pathway of their KEGG reaction, so a group may be only a fragment of its pathway. Arrows are two-way because the pipeline did not curate directions.

- 2 H(+) + NADH(2-) + flavin mononucleotide <=> FMNH2 + NAD(+) in the intracellular. FMNH2:NAD+ oxidoreductase (EC 1.5.1.-, 1.5.1.29, 1.5.1.39, 1.5.1.41, 1.5.1.42), encoded by Sfla_3273 or MetaCyc_GI5Y_520_MONOMER or MetaCyc_GI5Y_1383_MONOMER or MetaCyc_GI5Y_3355_MONOMER or MetaCyc_GI5Y_3684_MONOMER or MetaCyc_GI5Y_5020_MONOMER or MetaCyc_GI5Y_5827_MONOMER. KEGG R05705.
- H2O + Dihydrokalafungin <=> dioxygen + 5-Deoxodihydrokalafungin in the intracellular. R06696, no gene assigned. KEGG R06696.
- H2O + (S)-DNPA <=> 2-((1R,3S),-1',9'-dihydroxy-1'-methyl-10'-oxo-3',4',5',10'-tetrahydro-1H-benzo[g]isochromen-3'-yl)acetate in the intracellular. R09308 (EC 4.2.1.-), no gene assigned. KEGG R09308.
- (S)-4-(3'-acetyl-5'-hydroxy-4'-oxo-1',4'-dihydronapthalen-2'-yl)-3-hydroxybutanoate <=> 2-((1R,3S),-1',9'-dihydroxy-1'-methyl-10'-oxo-3',4',5',10'-tetrahydro-1H-benzo[g]isochromen-3'-yl)acetate in the intracellular. R09307, no gene assigned. KEGG R09307.